# Acarbose and validamycin biosynthesis - Citrobacter rodentium
KEGG pathway cro00525
Organism: Citrobacter rodentium (Prokaryotes > Bacteria > Enterobacteria > Citrobacter)
Genes are placed on KEGG's reference pathway by orthology. The organism may not use every step.
Class: Metabolism > Biosynthesis of other secondary metabolites

Reactions
  D-Glucose 1-phosphate => dTDP-glucose. dTTP + D-Glucose 1-phosphate <=> Diphosphate + dTDP-glucose (R02328, EC 2.7.7.24). Catalysed by glucose-1-phosphate thymidylyltransferase: rfbA (ROD_21751), rffH (ROD_39581).
  dTDP-glucose => dTDP-4-oxo-6-deoxy-D-glucose. dTDP-glucose <=> dTDP-4-oxo-6-deoxy-D-glucose + H2O (R06513, EC 4.2.1.46). Catalysed by dTDP-glucose 4,6-dehydratase: rfbB (ROD_21771), rffG (ROD_39591).

Compounds on the reference map, across all species
D-Glucose 1-phosphate; dTDP-glucose; dTDP-4-amino-4,6-dideoxy-D-glucose; Acarbose; dTDP-4-oxo-6-deoxy-D-glucose; Validamycin A; 2-epi-5-epi-Valiolone; 2-epi-5-epi-Valiolone 7-phosphate; 5-epi-Valiolone 7-phosphate; 5-epi-Valiolone; 2-Keto-5-epi-valiolone; Valienone; Valienone 7-phosphate; Salbostatin; Cetoniacytone A; Validoxylamine A; alpha-D-Sedoheptulopyranose 7-phosphate; Acarbose 7IV-phosphate; 5-epi-Valiolol 7-phosphate; 1-epi-Valienol 7-phosphate; 1,7-Diphospho-1-epi-valienol; NDP-1-epi-valienol 7-phosphate; dTDP-acarviose-7-phosphate; 1-epi-Valienol 1-phosphate; NDP-1-epi-valienol; Salbostatin 6'-phosphate; Validamine 7-phosphate; Validone 7-phosphate; Validoxylamine A 7'-phosphate; 2-Amino-5-epi-valiolone; 2-Aminovalienone; Cetoniacytone B; Validamycin B; Valienol 1-phosphate; GDP-valienol; Valienol 7-phosphate

Related pathways
  Pentose phosphate pathway; Amino sugar and nucleotide sugar metabolism
